EMBL GEMs Oceanococcus atlanticus 22II S10r2: Polyprenyl Metabolism
Organism: Oceanococcus atlanticus 22II S10r2
3 reactions and 2 genes.
The model file names no subsystems; reactions are grouped by the subsystem or pathway that their identifiers have in BiGG, VMH, KEGG or MetaCyc, so a group may be only a fragment of its pathway.

1. Decaprenyl synthase, EC 2.5.1.91
   Farnesyl diphosphate + 7 Isopentenyl diphosphate -> 7 Diphosphate + All trans Decaprenyl diphosphate  (cytosol)
   Genes: WP_083561242.1

2. Undecaprenyl-diphosphate synthase
   Isopentenyl diphosphate + All trans Decaprenyl diphosphate -> Diphosphate + Undecaprenyl diphosphate  (cytosol)
   Genes: WP_083561242.1

3. 2C-methyl-D-erythritol 2,4 cyclodiphosphate dehydratase
   2-C-methyl-D-erythritol 2,4-cyclodiphosphate + H+ -> 1-hydroxy-2-methyl-2-(E)-butenyl 4-diphosphate + H2O  (cytosol)
   Genes: WP_083558974.1

Genes: WP_083561242.1, WP_083558974.1